Organism: Carica papaya
Source: MapMan bin assignment (PLAZA 5.0)

Genes assigned to this bin (2):
- Cpa.g.c43195
- Cpa.g.sc3.427

MapMan bin: Chromatin organisation > DNA methylation > RNA-independent DNA methylation > regulatory cofactor (ORTH/VIM)
Identifier: 12.5.2.3
Parent bin: Chromatin organisation > DNA methylation > RNA-independent DNA methylation
